Tetrahydrofolate biosynthesis in Lupinus angustifolius

Class: Cofactor biosynthesis. Proteins placed by automatic annotation (unreviewed entries).

Sub-pathway: 2-amino-4-hydroxy-6-hydroxymethyl-7,8-dihydropteridine diphosphate from 7,8-dihydroneopterin triphosphate
Step 3 of 4: dihydroneopterin aldolase (EC 4.1.2.25). Genes: TanjilG_00292 (A0A4P1QQI6)
  7,8-dihydroneopterin = 6-hydroxymethyl-7,8-dihydropterin + glycolaldehyde [RHEA:10540]

Sub-pathway: 7,8-dihydrofolate from 2-amino-4-hydroxy-6-hydroxymethyl-7,8-dihydropteridine diphosphate and 4-aminobenzoate
Step 1 of 2: dihydropteroate synthase (EC 2.5.1.15); 2-amino-4-hydroxy-6-hydroxymethyldihydropteridine diphosphokinase (EC 2.7.6.3). Genes: TanjilG_02413 (A0A1J7HKC0), TanjilG_01359 (A0A1J7HVG3)
  (7,8-dihydropterin-6-yl)methyl diphosphate + 4-aminobenzoate = 7,8-dihydropteroate + diphosphate [RHEA:19949]
  6-hydroxymethyl-7,8-dihydropterin + ATP = (7,8-dihydropterin-6-yl)methyl diphosphate + AMP + H(+) [RHEA:11412]

Sub-pathway: 5,6,7,8-tetrahydrofolate from 7,8-dihydrofolate
Step 1 of 1: dihydrofolate reductase (EC 1.5.1.3); thymidylate synthase (EC 2.1.1.45). Genes: TanjilG_05370 (A0A1J7IKH5), TanjilG_23464 (A0A4P1R9W2)
  (6S)-5,6,7,8-tetrahydrofolate + NADP(+) = 7,8-dihydrofolate + NADPH + H(+) [RHEA:15009]
  dUMP + (6R)-5,10-methylene-5,6,7,8-tetrahydrofolate = 7,8-dihydrofolate + dTMP [RHEA:12104]
